Hydrogen sulfide biosynthesis in Brettanomyces naardenensis

Class: Sulfur metabolism. Proteins placed by automatic annotation (unreviewed entries).

Sub-pathway: sulfite from sulfate
Step 1 of 3: sulfate adenylyltransferase (EC 2.7.7.4). Genes: MET3 (BRENAR_LOCUS3468, A0A448YPD5)
  sulfate + ATP + H(+) = adenosine 5'-phosphosulfate + diphosphate [RHEA:18133]
Step 2 of 3: adenylyl-sulfate kinase (EC 2.7.1.25). Genes: BRENAR_LOCUS418 (A0A448YFJ6)
  adenosine 5'-phosphosulfate + ATP = 3'-phosphoadenylyl sulfate + ADP + H(+) [RHEA:24152]
